Protein translocation > mitochondrion > outer mitochondrion membrane TOM translocation system > component Tom5
Trochodendron aralioides, MapMan bin assignment (PLAZA 5.0)

Identifier: 23.2.1.1
Parent bin: Protein translocation > mitochondrion > outer mitochondrion membrane TOM translocation system

Genes assigned to this bin (2):
- TAR374G0214
- TAR629G2843
